Organism: Maribacter arcticus. Proteins placed by automatic annotation (unreviewed entries).

Other members. Genes: SAMN05660866_03566 (A0A1T5EKR8)

Pathway: L-phenylalanine degradation (amino-acid degradation) in Maribacter arcticus.
